Gemmobacter-aquarius (paromita98/RECONSTRUCTION-OF-GENOME-SCALE-METABOLIC-MODEL): PWY-8427
Organism: Paragemmobacter aquarius
25 reactions and 4 genes.

1. (3R)-3-Hydroxybutanoyl-[acyl-carrier-protein] hydro-lyase (rxn05329_c0), EC 4.2.1.59, 4.2.1.58, 4.2.1.60, 4.2.1.61
   (R)-3-Hydroxybutanoyl-[acyl-carrier protein] → H2O + But-2-enoyl-[acyl-carrier protein]  (cytosol)
   Genes: NZ_CP028918_1_2645518_2646021

2. 3-hydroxyacyl-[acyl-carrier-protein] dehydratase (n-C4:0) (rxn07981_c0), EC 4.2.1.59, 4.2.1.58, 4.2.1.60, 4.2.1.61
   (R)-3-Hydroxyacyl-[acyl-carrier protein] ⇌ H2O + But-2-enoyl-[acyl-carrier protein]  (cytosol)
   Genes: NZ_CP028918_1_2645518_2646021

3. (3R)-3-Hydroxybutanoyl-[acyl-carrier-protein] hydro-lyase (rxn05330_c0), EC 4.2.1.59, 4.2.1.58, 4.2.1.60, 4.2.1.61
   D-3-Hydroxyhexanoyl-[acp] ⇌ H2O + (2E)-Hexenoyl-[acp]  (cytosol)
   Genes: NZ_CP028918_1_2645518_2646021 or NZ_CP028918_1_2679812_2681389 or NZ_CP028918_1_485631_487130

4. (3R)-3-Hydroxypalmitoyl-[acyl-carrier-protein] hydro-lyase (rxn05332_c0), EC 4.2.1.59, 4.2.1.58, 4.2.1.60, 4.2.1.61
   R-3-hydroxypalmitoyl-acyl-carrierprotein- ⇌ H2O + (2E)-Hexadecenoyl-[acp]  (cytosol)
   Genes: NZ_CP028918_1_2645518_2646021 or NZ_CP028918_1_2679812_2681389 or NZ_CP028918_1_485631_487130

5. (3R)-3-Hydroxybutanoyl-[acyl-carrier-protein] hydro-lyase (rxn05334_c0), EC 4.2.1.59, 4.2.1.58, 4.2.1.60, 4.2.1.61
   (R)-3-Hydroxyoctanoyl-[acyl-carrier protein] → H2O + (2E)-Octenoyl-[acp]  (cytosol)
   Genes: NZ_CP028918_1_2645518_2646021 or NZ_CP028918_1_2679812_2681389 or NZ_CP028918_1_485631_487130

6. (3R)-3-Hydroxypalmitoyl-[acyl-carrier-protein] hydro-lyase (rxn05335_c0), EC 4.2.1.59, 4.2.1.58, 4.2.1.60, 4.2.1.61
   HMA ⇌ H2O + (2E)-Tetradecenoyl-[acp]  (cytosol)
   Genes: NZ_CP028918_1_2645518_2646021 or NZ_CP028918_1_2679812_2681389 or NZ_CP028918_1_485631_487130

7. (3R)-3-Hydroxypalmitoyl-[acyl-carrier-protein]:NADP+ oxidoreductase (rxn05336_c0), EC 1.1.1.100
   NADP + R-3-hydroxypalmitoyl-acyl-carrierprotein- ⇌ H+ + NADPH + 3-oxohexadecanoyl-acp  (cytosol)
   Genes: NZ_CP028918_1_2271131_2270397 or NZ_CP028918_1_2679812_2681389 or NZ_CP028918_1_485631_487130

8. (3R)-3-Hydroxyhexanoyl-[acyl-carrier-protein]:NADP+ oxidoreductase (rxn05337_c0), EC 1.1.1.100
   NADP + D-3-Hydroxyhexanoyl-[acp] ⇌ H+ + NADPH + 3-Oxohexanoyl-[acp]  (cytosol)
   Genes: NZ_CP028918_1_2271131_2270397 or NZ_CP028918_1_2679812_2681389 or NZ_CP028918_1_485631_487130

9. (3R)-3-Hydroxydecanoyl-[acyl-carrier-protein]:NADP+ oxidoreductase (rxn05338_c0), EC 1.1.1.100
   H+ + NADPH + 3-oxodecanoyl-acp → NADP + (R)-3-Hydroxydecanoyl-[acyl-carrier protein]  (cytosol)
   Genes: NZ_CP028918_1_2271131_2270397 or NZ_CP028918_1_2679812_2681389 or NZ_CP028918_1_485631_487130

10. (3R)-3-Hydroxybutanoyl-[acyl-carrier-protein] hydro-lyase (rxn05333_c0), EC 4.2.1.59, 4.2.1.58, 4.2.1.60, 4.2.1.61
   (R)-3-Hydroxydecanoyl-[acyl-carrier protein] ⇌ H2O + (2E)-Decenoyl-[acp]  (cytosol)
   Genes: NZ_CP028918_1_2645518_2646021 or NZ_CP028918_1_2679812_2681389 or NZ_CP028918_1_485631_487130

11. (3R)-3-Hydroxybutanoyl-[acyl-carrier protein]:NADP+ oxidoreductase (rxn05339_c0), EC 1.1.1.100
   NADP + (R)-3-Hydroxybutanoyl-[acyl-carrier protein] ⇌ H+ + NADPH + Acetoacetyl-ACP  (cytosol)
   Genes: NZ_CP028918_1_2271131_2270397 or NZ_CP028918_1_2679812_2681389 or NZ_CP028918_1_485631_487130

12. (3R)-3-Hydroxydodecanoyl-[acyl-carrier-protein]:NADP+ oxidoreductase (rxn05340_c0), EC 1.1.1.100
   NADP + D-3-Hydroxydodecanoyl-[acp] ⇌ H+ + NADPH + 3-oxododecanoyl-acp  (cytosol)
   Genes: NZ_CP028918_1_2271131_2270397 or NZ_CP028918_1_2679812_2681389 or NZ_CP028918_1_485631_487130

13. (3R)-3-Hydroxyoctanoyl-[acyl-carrier-protein]:NADP+ oxidoreductase (rxn05341_c0), EC 1.1.1.100
   NADP + (R)-3-Hydroxyoctanoyl-[acyl-carrier protein] ⇌ H+ + NADPH + 3-oxooctanoyl-acp  (cytosol)
   Genes: NZ_CP028918_1_2271131_2270397 or NZ_CP028918_1_2679812_2681389 or NZ_CP028918_1_485631_487130

14. (3R)-3-Hydroxytetradecanoyl-[acyl-carrier-protein]:NADP+ oxidoreductase (rxn05342_c0), EC 1.1.1.100
   NADP + HMA ⇌ H+ + NADPH + 3-oxotetradecanoyl-acp  (cytosol)
   Genes: NZ_CP028918_1_2271131_2270397 or NZ_CP028918_1_2679812_2681389 or NZ_CP028918_1_485631_487130

15. (3R)-3-Hydroxypalmitoyl-[acyl-carrier protein] hydro-lyase (rxn06698_c0), EC 4.2.1.59, 4.2.1.58, 4.2.1.60, 4.2.1.61
   R-3-hydroxypalmitoyl-acyl-carrierprotein- ⇌ H2O + 2-Hexadecenoyl-[acyl-carrier protein]  (cytosol)
   Genes: NZ_CP028918_1_2645518_2646021

16. 3-oxoacyl-[acyl-carrier-protein] reductase (n-C12:1) (rxn07987_c0), EC 1.1.1.100
   H+ + NADPH + 3-oxo-cis-dodec-5-enoyl-[acyl-carrier protein] ⇌ NADP + (R)-3-hydroxy-cis-dodec-5-enoyl-[acyl-carrier protein]  (cytosol)
   Genes: NZ_CP028918_1_2271131_2270397

17. 3-hydroxyacyl-[acyl-carrier-protein] dehydratase (n-C12:1) (rxn07976_c0), EC 4.2.1.59, 4.2.1.58, 4.2.1.60, 4.2.1.61
   (R)-3-hydroxy-cis-dodec-5-enoyl-[acyl-carrier protein] → H2O + trans-3-cis-5-dodecenoyl-[acyl-carrier protein]  (cytosol)
   Genes: NZ_CP028918_1_2645518_2646021

18. 3-oxoacyl-[acyl-carrier-protein] reductase (n-C14:1) (rxn07989_c0), EC 1.1.1.100
   H+ + NADPH + 3-oxo-cis-myristol-7-eoyl-[acyl-carrier protein] ⇌ NADP + (R)-3-hydroxy-cis-myristol-7-eoyl-[acyl-carrier protein]  (cytosol)
   Genes: NZ_CP028918_1_2271131_2270397

19. 3-hydroxyacyl-[acyl-carrier-protein] dehydratase (n-C14:1) (rxn07977_c0), EC 4.2.1.59, 4.2.1.58, 4.2.1.60, 4.2.1.61
   (R)-3-hydroxy-cis-myristol-7-eoyl-[acyl-carrier protein] → H2O + trans-3-cis-7-myristoleoyl-[acyl-carrier protein]  (cytosol)
   Genes: NZ_CP028918_1_2645518_2646021

20. 3-oxoacyl-[acyl-carrier-protein] reductase (n-C16:1) (rxn07991_c0), EC 1.1.1.100
   H+ + NADPH + 3-oxo-cis-palm-9-eoyl-[acyl-carrier protein] ⇌ NADP + (R)-3-hydroxy-cis-palm-9-eoyl-[acyl-carrier protein]  (cytosol)
   Genes: NZ_CP028918_1_2271131_2270397

21. 3-hydroxyacyl-[acyl-carrier-protein] dehydratase (n-C16:1) (rxn07978_c0), EC 4.2.1.59, 4.2.1.58, 4.2.1.60, 4.2.1.61
   (R)-3-hydroxy-cis-palm-9-eoyl-[acyl-carrier protein] → H2O + trans-3-cis-9-palmitoleoyl-[acyl-carrier protein]  (cytosol)
   Genes: NZ_CP028918_1_2645518_2646021

22. 3-oxoacyl-[acyl-carrier-protein] reductase (n-C18:0) (rxn07992_c0), EC 1.1.1.100
   H+ + NADPH + 3-Oxooctadecanoyl-[acyl-carrier protein] ⇌ NADP + R-3-Hydroxyoctadecanoyl-acyl-carrierprotein-  (cytosol)
   Genes: NZ_CP028918_1_2271131_2270397

23. 3-hydroxyacyl-[acyl-carrier-protein] dehydratase (n-C18:0) (rxn07979_c0), EC 4.2.1.59, 4.2.1.58, 4.2.1.60, 4.2.1.61
   R-3-Hydroxyoctadecanoyl-acyl-carrierprotein- → H2O + trans-octadec-2-enoyl-[acyl-carrier protein]  (cytosol)
   Genes: NZ_CP028918_1_2645518_2646021

24. 3-oxoacyl-[acyl-carrier-protein] reductase (n-C18:1) (rxn07993_c0), EC 1.1.1.100
   H+ + NADPH + 3-oxo-cis-vacc-11-enoyl-[acyl-carrier protein] ⇌ NADP + (R)-3-hydroxy-cis-vacc-11-enoyl-[acyl-carrier protein]  (cytosol)
   Genes: NZ_CP028918_1_2271131_2270397

25. 3-hydroxyacyl-[acyl-carrier-protein] dehydratase (n-C18:1) (rxn07980_c0), EC 4.2.1.59, 4.2.1.58, 4.2.1.60, 4.2.1.61
   (R)-3-hydroxy-cis-vacc-11-enoyl-[acyl-carrier protein] → H2O + trans-3-cis-11-vacceoyl-[acyl-carrier protein]  (cytosol)
   Genes: NZ_CP028918_1_2645518_2646021

Genes: NZ_CP028918_1_2645518_2646021, NZ_CP028918_1_2679812_2681389, NZ_CP028918_1_485631_487130, NZ_CP028918_1_2271131_2270397